Nitrogen metabolism - Octadecabacter temperatus
KEGG pathway otm00910
Organism: Octadecabacter temperatus (Prokaryotes > Bacteria > Alphaproteobacteria > Octadecabacter)
The steps and any description are KEGG's general ones. This genome's genes are matched to them by orthology.
Class: Metabolism > Energy metabolism

Assimilatory nitrate reduction, nitrate => ammonia (module M00531, complete in this genome)
(1) Nitrate <=> Nitrite. Nitrite + Acceptor + H2O <=> Nitrate + Reduced acceptor (R00798, EC 1.7.99.-). Catalysed by assimilatory nitrate reductase catalytic subunit: nasA (OSB_14720).
(2) Nitrite => Ammonia. Ammonia + 3 NAD+ + 2 H2O <=> Nitrite + 3 NADH + 3 H+ (R00787, EC 1.7.1.4). Catalysed by nitrite reductase [NAD(P)H] small subunit: nasE (OSB_14710); nitrite reductase [NAD(P)H] large subunit: nasD (OSB_14700). Alternatively: Ammonia + 3 NADP+ + 2 H2O <=> Nitrite + 3 NADPH + 3 H+ (R00789, EC 1.7.1.4). Catalysed by nitrite reductase [NAD(P)H] small subunit: nasE; nitrite reductase [NAD(P)H] large subunit: nasD.

Further reactions
  Ammonia => L-Glutamine. ATP + L-Glutamate + Ammonia <=> ADP + Orthophosphate + L-Glutamine (R00253, EC 6.3.1.2). Catalysed by glutamine synthetase: glnA_1 (OSB_05630), puuA_1 (OSB_10160), puuA_2 (OSB_10180), glnA2 (OSB_15830), glnA_2 (OSB_19770).
  L-Glutamate <=> Ammonia. L-Glutamate + NAD+ + H2O <=> 2-Oxoglutarate + Ammonia + NADH + H+ (R00243, EC 1.4.1.3). Catalysed by glutamate dehydrogenase (NAD(P)+): gdhA_1 (OSB_17930), gdhA_2 (OSB_22500).
  L-Glutamate <=> Ammonia. L-Glutamate + NADP+ + H2O <=> 2-Oxoglutarate + Ammonia + NADPH + H+ (R00248, EC 1.4.1.13, 1.4.1.3). Catalysed by glutamate dehydrogenase (NAD(P)+): gdhA_1, gdhA_2; glutamate synthase (NADPH) large chain: gltB (OSB_31310); glutamate synthase (NADPH) small chain: gltD_2 (OSB_31330).
  L-Glutamine => L-Glutamate. 2 L-Glutamate + NADP+ <=> L-Glutamine + 2-Oxoglutarate + NADPH + H+ (R00114, EC 1.4.1.13). Catalysed by glutamate synthase (NADPH) large chain: gltB; glutamate synthase (NADPH) small chain: gltD_2.
  CO2 => HCO3-. HCO3- + H+ <=> CO2 + H2O (R10092, EC 4.2.1.1). Catalysed by carbonic anhydrase: dapH (OSB_14440).

Other genes on the map
  nrtA_2 (OSB_14670): Nitrate transport protein NrtA precursor [K15576]
  cmpB (OSB_14680): Bicarbonate transport system permease protein CmpB [K15577]
  cmpD (OSB_14690): Bicarbonate transport ATP-binding protein CmpD [K15578; EC 7.3.2.4]

Modules complete in this genome
  Assimilatory nitrate reduction, nitrate => ammonia (M00531)
